cutin biosynthesis

Organism: Zea mays Ki11
Source: MaizeGDB_E2P2_Ki11 E2P2 pathway table (computationally predicted pathway/genome database)

Steps:
1. oleoyl-CoA + H2O => H+ + oleate + coenzyme A (EC 3.1.2.2; RXN-9666)
   enzyme: palmitoyl-CoA hydrolase, encoded by Zm00030ab102780, Zm00030ab145510, Zm00030ab272140, Zm00030ab433380
2. oleate + dioxygen + a reduced [NADPH-hemoprotein reductase] => 18-hydroxyoleate + an oxidized [NADPH-hemoprotein reductase] + H2O (EC 1.14.14.80; RXN-16400)
   no enzyme is linked to this step in the database
3. 18-hydroxyoleate + NADP+ => 18-oxo-oleate + NADPH + H+ (EC 1.1.1; RXN-16416)
   no enzyme is linked to this step in the database
4. 18-oxo-oleate + NADP+ + H2O => α,ω-9Z-octadecenedioate + NADPH + 2 H+ (EC 1.2.1; RXN-16417)
   no enzyme is linked to this step in the database
5. a hydroperoxy-fatty-acyl-[lipid] + oleate => 9,10-epoxystearate + a hydroxy-fatty-acyl-[lipid] (EC 1.11.2.3; RXN-9804)
   no enzyme is linked to this step in the database
   follows step 1
6. 9,10-epoxystearate + dioxygen + a reduced [NADPH-hemoprotein reductase] => 9,10-epoxy-18-hydroxystearate + H2O + an oxidized [NADPH-hemoprotein reductase] (EC 1.14.14.80; RXN-9805)
   no enzyme is linked to this step in the database
7. a hydroperoxy-fatty-acyl-[lipid] + 18-hydroxyoleate => 9,10-epoxy-18-hydroxystearate + a hydroxy-fatty-acyl-[lipid] (EC 1.11.2.3; RXN-1064)
   enzyme: plant seed peroxygenase, encoded by Zm00030ab009430, Zm00030ab009440, Zm00030ab012310, Zm00030ab028890, Zm00030ab191240, Zm00030ab255490, Zm00030ab255500, Zm00030ab281370, Zm00030ab373840, Zm00030ab373860, Zm00030ab430540
   follows step 2
8. 9,10-epoxy-18-hydroxystearate + H2O => 9,10,18-trihydroxystearate (EC 3.3.2; RXN-1065)
   no enzyme is linked to this step in the database
   follows step 6
9. 9,10-epoxystearate + H2O => (9R,10S)-dihydroxystearate (EC 3.3.2; RXN-9806)
   no enzyme is linked to this step in the database
   follows step 5
10. (9R,10S)-dihydroxystearate + dioxygen + a reduced [NADPH-hemoprotein reductase] => 9,10,18-trihydroxystearate + H2O + an oxidized [NADPH-hemoprotein reductase] (EC 1.14.14.80; RXN-9807)
   no enzyme is linked to this step in the database
11. palmitoyl-CoA + H2O => H+ + palmitate + coenzyme A (EC 3.1.2.2; PALMITOYL-COA-HYDROLASE-RXN)
   no enzyme is linked to this step in the database
12. palmitate + dioxygen + a reduced [NADPH-hemoprotein reductase] => 16-hydroxypalmitate + an oxidized [NADPH-hemoprotein reductase] + H2O (EC 1.14.14.80; RXN-16398)
   no enzyme is linked to this step in the database
13. 16-hydroxypalmitate + NADP+ => H+ + 16-oxo-palmitate + NADPH (EC 1.1.1; RXN-9802)
   no enzyme is linked to this step in the database
14. 16-oxo-palmitate + NADP+ + H2O => 2 H+ + hexadecanedioate + NADPH (EC 1.2.1; RXN-9803)
   no enzyme is linked to this step in the database
15. 16-hydroxypalmitate + coenzyme A + ATP => 16-hydroxypalmitoyl-CoA + diphosphate + AMP (EC 6.2.1.3; RXN-16389)
   enzyme: long-chain-fatty-acid--CoA ligase, encoded by Zm00030ab082650, Zm00030ab093520, Zm00030ab118900, Zm00030ab152290, Zm00030ab156700, Zm00030ab156810, Zm00030ab158100, Zm00030ab197150, Zm00030ab197900, Zm00030ab202110, Zm00030ab203240, Zm00030ab379310, Zm00030ab407900, Zm00030ab411230, Zm00030ab421190, Zm00030ab438020
   follows step 12
16. 16-hydroxypalmitoyl-CoA + NADPH + dioxygen + H+ => 10,16-dihydroxypalmitoyl-CoA + NADP+ + H2O (EC 1.14.13; RXN-1062)
   no enzyme is linked to this step in the database

Genes (31): Zm00030ab102780, Zm00030ab145510, Zm00030ab272140, Zm00030ab433380, Zm00030ab009430, Zm00030ab009440, Zm00030ab012310, Zm00030ab028890, Zm00030ab191240, Zm00030ab255490, Zm00030ab255500, Zm00030ab281370, Zm00030ab373840, Zm00030ab373860, Zm00030ab430540, Zm00030ab082650, Zm00030ab093520, Zm00030ab118900, Zm00030ab152290, Zm00030ab156700, Zm00030ab156810, Zm00030ab158100, Zm00030ab197150, Zm00030ab197900, Zm00030ab202110, Zm00030ab203240, Zm00030ab379310, Zm00030ab407900, Zm00030ab411230, Zm00030ab421190, Zm00030ab438020

Identifier: PWY-321
Synonyms: cutin monomer biosynthesis
Pathway class: Epidermal Structures; Fatty Acid and Lipid Biosynthesis
Evidence in the reference record: experimental
References: PMID 18440267, 11493698, 17868380, 16404574

Summary (from the reference record of this pathway):
Above-ground epidermal surfaces of vascular plants are covered by a lipophilic layer known as the cuticle. The cuticle functions as a barrier to control the movement of gas, water and solute, as well as plant pathogens. Plant cuticles are composed of cutin and cuticular wax. Cutin is a polymer comprised of cutin monomers that are attached to each other by an ester linkage. Cutin monomers include C16 and C18 fatty acids and their derivatives, and glycerol. Among the fatty acid derivatives, ω-hydroxy-, polyhydroxy-, and epoxy-fatty acids are typical cutin monomers. α,ω-dicarboxylic acids are signatures of suberin (see suberin monomers biosynthesis), and are generally found in trace level in cutin. However, they count for more than 50% of cutin monomers in Arabidopsis. Among the enzymes characterized for the pathway, the Arabidopsis CYP86A8 and CYP94C1 both catalyze ω:-hydroxylation of fatty acids. However they displayed distinct substrate specificities. While, CYP86A8 was capable hydroxylate palmitate and stearate, but not expoxy fatty acids[PMID 11493698], CYP94C1 more effectively metabolized the latter[PMID 17868380]. A CYP P450 activity detected in soybean also had preference towards fatty acid epoxides.
